# Vancomycin resistance - Planococcus kocurii
KEGG pathway pku01502
Organism: Planococcus kocurii (Prokaryotes > Bacteria > Bacilli > Planococcus)
Genes are placed on KEGG's reference pathway by orthology. The organism may not use every step.
Class: Human Diseases > Drug resistance: antimicrobial

[Genes]
* ddl (AUO94_14460): D-alanine--D-alanine ligase [K01921; EC 6.3.2.4]
* AUO94_14420: alanine racemase [K01775; EC 5.1.1.1]
* AUO94_14455: UDP-N-acetylmuramoylalanyl-D-glutamate--2,6-diaminopimelate ligase [K01929; EC 6.3.2.10]
* AUO94_05830: phospho-N-acetylmuramoyl-pentapeptide-transferase [K01000; EC 2.7.8.13]
* AUO94_07880: UDP-N-acetylglucosamine--N-acetylmuramyl-(pentapeptide) pyrophosphoryl-undecaprenol N-acetylglucosamine transferase [K02563; EC 2.4.1.227]
* AUO94_14540: D-alanyl-D-alanine carboxypeptidase [K07260; EC 3.4.17.14]
